A KEGG organism pathway
Organism: Pseudomonas multiresinivorans (Prokaryotes > Bacteria > other Gammaproteobacteria > Pseudomonas)
Genes are placed on KEGG's reference pathway by orthology. The organism may not use every step.

[Reactions]
D-Glucose 1-phosphate => dTDP-glucose. dTTP + D-Glucose 1-phosphate <=> Diphosphate + dTDP-glucose (R02328, EC 2.7.7.24). Catalysed by glucose-1-phosphate thymidylyltransferase: rfbA (G4G71_04385), rfbA (G4G71_04870).
dTDP-glucose => dTDP-4-oxo-6-deoxy-D-glucose. dTDP-glucose <=> dTDP-4-oxo-6-deoxy-D-glucose + H2O (R06513, EC 4.2.1.46). Catalysed by dTDP-glucose 4,6-dehydratase: rfbB (G4G71_04880).

This pathway is Acarbose and validamycin biosynthesis - Pseudomonas multiresinivorans.
KEGG pathway pmui00525
Class: Metabolism > Biosynthesis of other secondary metabolites
